MapMan bin: Protein modification > phosphorylation > protein serine/threonine phosphatase superfamily > PPP Fe-Zn-dependent phosphatase families > PP1-class phosphatase
Species: Cardamine hirsuta
Database: MapMan bin assignment (PLAZA 5.0)
Identifier: 18.4.25.1.1
Parent bin: Protein modification > phosphorylation > protein serine/threonine phosphatase superfamily > PPP Fe-Zn-dependent phosphatase families

Genes assigned to this bin (8):
- CARHR046910
- CARHR080010
- CARHR122680
- CARHR134740
- CARHR155400
- CARHR180230
- CARHR255340
- CARHR285380
